Siroheme biosynthesis in Chitinophaga skermanii

Class: Porphyrin-containing compound metabolism. Proteins placed by automatic annotation (unreviewed entries).

Sub-pathway: sirohydrochlorin from precorrin-2
Step 1 of 1: precorrin-2 dehydrogenase (EC 1.3.1.76). Genes: LX64_04583 (A0A327Q4U4)
  precorrin-2 + NAD(+) = sirohydrochlorin + NADH + 2 H(+) [RHEA:15613]
